Organism: Zea mays
Source: MapMan bin assignment (PLAZA 5.0)

Genes assigned to this bin (1):
- LOC100285111 (uncharacterized LOC100285111)

MapMan bin: Cell wall organisation > hemicellulose > xyloglucan > modification and degradation > 1,2-beta-galactosidase
Identifier: 21.2.1.2.4
Parent bin: Cell wall organisation > hemicellulose > xyloglucan > modification and degradation
